EMBL GEMs Gordonia hydrophobica NBRC 16057: Folate Metabolism
Organism: Gordonia hydrophobica NBRC 16057
14 reactions and 12 genes.
The model file names no subsystems; reactions are grouped by the subsystem or pathway that their identifiers have in BiGG, VMH, KEGG or MetaCyc, so a group may be only a fragment of its pathway.

- Nicotinamide adenine dinucleotide phosphate - reduced + Folate => 7,8-Dihydrofolate + Nicotinamide adenine dinucleotide phosphate in the cytosol. Folate reductase (EC 1.5.1.3), encoded by WP_066167900.1.
- Glycolaldehyde + H2O + Nicotinamide adenine dinucleotide => Glycolate + 2 H+ + Nicotinamide adenine dinucleotide - reduced in the cytosol. Glycolaldehyde dehydrogenase (EC 1.2.1.21), encoded by WP_066164589.1 or WP_066166968.1.
- ATP + 2 Amino 4 hydroxy 6 hydroxymethyl 7 8 dihydropteridine => AMP + H+ + 2 Amino 4 hydroxy 6 hydroxymethyl 7 8 dihydropteridine diphosphate in the cytosol. 2-amino-4-hydroxy-6-hydroxymethyldihydropteridine diphosphokinase, encoded by WP_066165344.1.
- 4-Aminobenzoate + 2 Amino 4 hydroxy 6 hydroxymethyl 7 8 dihydropteridine diphosphate => Dihydropteroate + Diphosphate in the cytosol. Dihydropteroate synthase (EC 2.5.1.15), encoded by WP_066165536.1 or WP_066166169.1.
- 5-Formyltetrahydrofolate + H+ => H2O + 5,10-Methenyltetrahydrofolate in the cytosol. Aminomethyltransferase (EC 2.1.2.10), encoded by WP_066162694.1.
- H2O + 5,10-Methenyltetrahydrofolate <=> 10-Formyltetrahydrofolate + H+ in the cytosol. Methenyltetrahydrofolate cyclohydrolase (EC 3.5.4.9), encoded by WP_066165964.1.
- 10-Formyltetrahydrofolate + H2O => Formate + H+ + 5,6,7,8-Tetrahydrofolate in the cytosol. Formyltetrahydrofolate deformylase (EC 3.5.1.10), encoded by WP_066168839.1.
- Glycine + Nicotinamide adenine dinucleotide + 5,6,7,8-Tetrahydrofolate => CO2 + 5,10-Methylenetetrahydrofolate + Nicotinamide adenine dinucleotide - reduced + Ammonium in the cytosol. Glycine Cleavage System (EC 2.1.2.10), encoded by WP_066170237.1.
- 5,10-Methylenetetrahydrofolate + Nicotinamide adenine dinucleotide phosphate <=> 5,10-Methenyltetrahydrofolate + Nicotinamide adenine dinucleotide phosphate - reduced in the cytosol. Methylenetetrahydrofolate dehydrogenase (NADP) (EC 1.5.1.5), encoded by WP_066165964.1.
- H2O + 5,10-Methenyltetrahydrofolate => 5-Formyltetrahydrofolate + H+ in the cytosol. Tetrahydrofolate aminomethyltransferase (EC 2.1.2.10), no gene assigned.
- 5-Formyltetrahydrofolate + ATP => ADP + 5,10-Methenyltetrahydrofolate + Phosphate in the cytosol. 5 formethyltetrahydrofolate cyclo ligase (EC 6.3.3.2), encoded by WP_066167120.1.
- 5,10-Methylenetetrahydrofolate + Nicotinamide adenine dinucleotide => 5,10-Methenyltetrahydrofolate + Nicotinamide adenine dinucleotide - reduced in the cytosol. Methylenetetrahydrofolate dehydrogenase  NAD (EC 1.5.1.15), encoded by WP_066165964.1.
- 2 H+ + 5,10-Methylenetetrahydrofolate + Nicotinamide adenine dinucleotide - reduced => 5-Methyltetrahydrofolate + Nicotinamide adenine dinucleotide in the cytosol. 5,10-methylenetetrahydrofolate reductase (NADH) (EC 1.5.1.20), encoded by WP_084247274.1.
- H+ + 5,10-Methylenetetrahydrofolate + Nicotinamide adenine dinucleotide - reduced => 5-Methyltetrahydrofolate + Nicotinamide adenine dinucleotide in the cytosol. 5,10-methylenetetrahydrofolate reductase (NADH) (EC 1.5.1.20), encoded by WP_084247274.1.